A KEGG organism pathway
Organism: Turicibacter sp. H121 (Prokaryotes > Bacteria > other Bacillota > Turicibacter)
The steps and any description are KEGG's general ones. This genome's genes are matched to them by orthology.

Reactions
- 1-Hydroxymethylnaphthalene => 1-Naphthaldehyde. 1-Hydroxymethylnaphthalene + NAD+ <=> 1-Naphthaldehyde + NADH + H+ (R06917, EC 1.1.1.1). Catalysed by acetaldehyde dehydrogenase / alcohol dehydrogenase: AT726_05085, AT726_09875.
- (2-Naphthyl)methanol => 2-Naphthaldehyde. (2-Naphthyl)methanol + NAD+ <=> 2-Naphthaldehyde + NADH + H+ (R06927, EC 1.1.1.1). Catalysed by acetaldehyde dehydrogenase / alcohol dehydrogenase: AT726_05085, AT726_09875.

This pathway is Naphthalene degradation - Turicibacter sp. H121.
KEGG pathway tur00626
Class: Metabolism > Xenobiotics biodegradation and metabolism
